L-methionine biosynthesis via de novo pathway in Gemmobacter lutimaris

Class: Amino-acid biosynthesis. Proteins placed by automatic annotation (unreviewed entries).

Sub-pathway: L-homocysteine from O-succinyl-L-homoserine
Step 1 of 1. Genes: metZ (D2N39_02055, A0A398C2Y0)
  O-succinyl-L-homoserine + hydrogen sulfide = L-homocysteine + succinate [RHEA:27826]

Sub-pathway: L-homoserine from L-aspartate
Step 1 of 3: aspartate kinase (EC 2.7.2.4). Genes: D2N39_12935 (A0A398BPW8)
  L-aspartate + ATP = 4-phospho-L-aspartate + ADP [RHEA:23776]
Step 2 of 3: aspartate-semialdehyde dehydrogenase (EC 1.2.1.11). Genes: asd (D2N39_06565, A0A398BXL5)
  L-aspartate 4-semialdehyde + phosphate + NADP(+) = 4-phospho-L-aspartate + NADPH + H(+) [RHEA:24284]

Sub-pathway: L-methionine from L-homocysteine (MetH route)
Step 1 of 1: methionine synthase (EC 2.1.1.13). Genes: D2N39_04170 (A0A398BT72)
  (6S)-5-methyl-5,6,7,8-tetrahydrofolate + L-homocysteine = (6S)-5,6,7,8-tetrahydrofolate + L-methionine [RHEA:11172]

Sub-pathway: O-acetyl-L-homoserine from L-homoserine
Step 1 of 1: homoserine O-acetyltransferase (EC 2.3.1.31). Genes: metAA (D2N39_13830, A0A398BLN5)
  L-homoserine + acetyl-CoA = O-acetyl-L-homoserine + CoA [RHEA:13701]

Not placed at a step:
Other members. Genes: D2N39_06220 (A0A398BZ57)
